# Potri.015G046800 targets

Organism: Populus trichocarpa
Source: PlantRegMap
Method: promoter scan with the factor's binding motif, no further support

Genes with the motif in their promoter (476):
Potri.014G087000, Potri.002G239100, Potri.008G215400, Potri.002G091300, Potri.017G050000, Potri.003G050700, Potri.010G174900, Potri.015G060900, Potri.013G019700, Potri.017G062400, Potri.007G113400, Potri.004G100100, Potri.006G011000, Potri.018G113400, Potri.002G109800, Potri.003G061600, Potri.012G106400, Potri.008G096600, Potri.006G224600, Potri.008G103900, Potri.T175300, Potri.001G263400, Potri.011G059500, Potri.001G335800, Potri.014G114900,
Potri.004G106800, Potri.001G368000, Potri.010G126900, Potri.014G056700, Potri.006G196400, Potri.014G149800, Potri.008G108400, Potri.006G231400, Potri.016G004400, Potri.003G213100, Potri.019G099600, Potri.006G277500, Potri.003G065300, Potri.012G097300, Potri.004G136800, Potri.014G146800, Potri.010G059700, Potri.011G008800, Potri.004G116900, Potri.009G091400, Potri.014G067900, Potri.006G008700, Potri.008G074800, Potri.016G045400, Potri.003G109200,
Potri.016G008200, Potri.001G146000, Potri.009G006700, Potri.016G139500, Potri.006G105800, Potri.015G021400, Potri.019G000200, Potri.005G116500, Potri.009G134100, Potri.016G115300, Potri.006G257300, Potri.011G157900, Potri.013G023700, Potri.005G107900, Potri.011G117300, Potri.011G135200, Potri.008G030100, Potri.005G188200, Potri.014G189700, Potri.003G003900, Potri.001G232300, Potri.T070000, Potri.005G187100, Potri.001G436100, Potri.008G162300,
Potri.014G016900, Potri.004G166800, Potri.004G152000, Potri.008G209700, Potri.007G100900, Potri.016G016500, Potri.011G143600, Potri.015G047700, Potri.008G013400, Potri.015G003800, Potri.019G123500, Potri.006G231300, Potri.017G057900, Potri.013G095900, Potri.011G070300, Potri.008G141000, Potri.006G123600, Potri.001G464800, Potri.006G091600, Potri.010G217900, Potri.017G105900, Potri.002G083600, Potri.010G090900, Potri.019G070700, Potri.010G190100,
Potri.001G001600, Potri.001G155700, Potri.001G381200, Potri.001G132500, Potri.T157100, Potri.002G221500, Potri.017G129600, Potri.001G099500, Potri.003G027000, Potri.011G163300, Potri.010G250100, Potri.002G146600, Potri.013G083500, Potri.001G265100, Potri.014G088900, Potri.016G094200, Potri.001G231700, Potri.005G004700, Potri.004G194000, Potri.010G190900, Potri.017G031100, Potri.T060400, Potri.014G114800, Potri.009G119600, Potri.015G104700,
Potri.004G072300, Potri.015G069600, Potri.010G218700, Potri.019G011000, Potri.002G208100, Potri.015G092400, Potri.004G103300, Potri.016G012700, Potri.001G372400, Potri.014G108900, Potri.002G121700, Potri.016G044600, Potri.001G039300, Potri.001G365500, Potri.017G044100, Potri.001G328900, Potri.001G027200, Potri.010G061200, Potri.013G098800, Potri.008G043100, Potri.018G118100, Potri.019G064200, Potri.009G101800, Potri.011G162800, Potri.019G121800,
Potri.001G418300, Potri.010G116700, Potri.002G027300, Potri.019G099800, Potri.005G010800, Potri.001G187300, Potri.014G135900, Potri.001G284800, Potri.003G106900, Potri.001G054900, Potri.013G065100, Potri.003G044700, Potri.018G120900, Potri.008G077900, Potri.019G096200, Potri.019G011400, Potri.015G118400, Potri.010G122300, Potri.001G465200, Potri.005G151800, Potri.005G147100, Potri.010G081500, Potri.001G470400, Potri.008G183600, Potri.010G214500,
Potri.014G009800, Potri.012G067100, Potri.003G181600, Potri.010G043700, Potri.001G039200, Potri.001G457700, Potri.018G043300, Potri.017G089000, Potri.001G126500, Potri.007G098100, Potri.015G047500, Potri.010G059900, Potri.003G223100, Potri.002G089900, Potri.016G083800, Potri.013G141900, Potri.004G049900, Potri.018G030500, Potri.010G093400, Potri.003G125100, Potri.017G082000, Potri.002G108900, Potri.010G116800, Potri.002G185500, Potri.001G419000,
Potri.007G068200, Potri.001G257600, Potri.006G007000, Potri.002G091600, Potri.009G018100, Potri.013G062000, Potri.013G056400, Potri.001G136100, Potri.013G039500, Potri.016G102300, Potri.010G218800, Potri.011G091700, Potri.004G177300, Potri.T046500, Potri.004G113200, Potri.001G373700, Potri.016G137600, Potri.013G100000, Potri.014G154600, Potri.014G016400, Potri.002G131400, Potri.001G156000, Potri.006G049600, Potri.005G070200, Potri.T055600,
Potri.018G038300, Potri.001G130200, Potri.012G096000, Potri.007G113200, Potri.015G066400, Potri.015G021700, Potri.017G092600, Potri.006G095900, Potri.018G106700, Potri.002G125800, Potri.010G249400, Potri.006G122200, Potri.017G135600, Potri.017G063900, Potri.004G112500, Potri.015G060000, Potri.016G015400, Potri.010G060200, Potri.002G193900, Potri.002G246600, Potri.001G341700, Potri.001G383100, Potri.015G143900, Potri.014G132300, Potri.008G054000,
Potri.014G126000, Potri.001G302900, Potri.007G001600, Potri.001G211400, Potri.008G133000, Potri.011G121800, Potri.018G004300, Potri.017G041800, Potri.004G098200, Potri.005G203000, Potri.002G158600, Potri.008G223700, Potri.012G083700, Potri.015G021300, Potri.012G097800, Potri.017G058400, Potri.018G142800, Potri.006G052600, Potri.001G461700, Potri.003G125000, Potri.004G151500, Potri.007G027200, Potri.010G079100, Potri.005G207300, Potri.T178900,
Potri.007G077500, Potri.018G117200, Potri.009G070300, Potri.002G175100, Potri.017G138800, Potri.004G113300, Potri.005G148200, Potri.010G172900, Potri.017G036000, Potri.003G159400, Potri.006G264300, Potri.016G044200, Potri.014G113400, Potri.002G215500, Potri.006G212400, Potri.T181600, Potri.019G064600, Potri.007G047100, Potri.005G035500, Potri.001G305100, Potri.018G017300, Potri.001G227200, Potri.001G208000, Potri.005G229400, Potri.001G364000,
Potri.009G123600, Potri.010G000900, Potri.T047100, Potri.004G188100, Potri.003G202200, Potri.001G411800, Potri.001G223300, Potri.004G222300, Potri.005G258400, Potri.T132900, Potri.001G307500, Potri.002G050600, Potri.016G017100, Potri.007G012200, Potri.001G270700, Potri.015G037300, Potri.002G170300, Potri.007G051500, Potri.008G106700, Potri.001G462900, Potri.002G039500, Potri.014G175100, Potri.009G107400, Potri.017G082300, Potri.014G134600,
Potri.008G124800, Potri.005G027800, Potri.011G117100, Potri.012G074500, Potri.005G250700, Potri.012G064700, Potri.011G164600, Potri.014G121700, Potri.018G149800, Potri.013G118900, Potri.014G016300, Potri.001G222700, Potri.004G214700, Potri.007G012300, Potri.002G131700, Potri.015G103800, Potri.013G004300, Potri.009G160200, Potri.015G021100, Potri.011G076900, Potri.017G031800, Potri.001G025900, Potri.018G096100, Potri.009G099500, Potri.001G181800,
Potri.001G223400, Potri.001G129900, Potri.005G205300, Potri.007G048100, Potri.001G367500, Potri.004G084400, Potri.002G150000, Potri.010G094500, Potri.009G021400, Potri.007G008400, Potri.008G092500, Potri.014G131500, Potri.006G099700, Potri.005G058300, Potri.009G154900, Potri.001G317400, Potri.013G076000, Potri.001G461900, Potri.012G091900, Potri.014G138100, Potri.005G245000, Potri.002G080800, Potri.001G138400, Potri.005G135400, Potri.003G086800,
Potri.018G022400, Potri.006G216700, Potri.015G087500, Potri.001G469300, Potri.005G188600, Potri.001G181000, Potri.005G000700, Potri.005G019300, Potri.002G052200, Potri.015G050000, Potri.001G322300, Potri.005G002100, Potri.007G073900, Potri.007G120200, Potri.003G078800, Potri.018G088000, Potri.014G165300, Potri.004G092600, Potri.018G075200, Potri.008G106600, Potri.001G430700, Potri.003G084000, Potri.009G150100, Potri.011G087100, Potri.004G045500,
Potri.001G038700, Potri.T047000, Potri.018G082700, Potri.010G250000, Potri.008G152200, Potri.008G019500, Potri.002G187400, Potri.006G260000, Potri.015G076400, Potri.001G044600, Potri.010G154500, Potri.019G012700, Potri.007G004500, Potri.010G096500, Potri.013G115700, Potri.003G059600, Potri.015G069000, Potri.013G117000, Potri.001G205300, Potri.001G338100, Potri.002G197200, Potri.001G156700, Potri.010G231100, Potri.014G113100, Potri.004G056700,
Potri.004G130800, Potri.002G236200, Potri.001G104200, Potri.012G121800, Potri.001G465100, Potri.001G431500, Potri.014G188700, Potri.017G025800, Potri.003G165800, Potri.001G071300, Potri.018G086400, Potri.016G036800, Potri.009G078900, Potri.009G142000, Potri.005G094400, Potri.018G057800, Potri.006G138300, Potri.001G324500, Potri.019G090700, Potri.001G210600, Potri.013G130500, Potri.004G090000, Potri.010G128100, Potri.016G012800, Potri.012G105200,
Potri.019G130500, Potri.001G466800, Potri.017G140100, Potri.006G253000, Potri.019G080400, Potri.003G081000, Potri.008G050200, Potri.014G075300, Potri.016G119100, Potri.005G244500, Potri.011G117700, Potri.002G098600, Potri.013G062600, Potri.006G090800, Potri.005G076700, Potri.012G029100, Potri.005G238300, Potri.011G070200, Potri.016G044800, Potri.004G196700, Potri.006G053800, Potri.017G008500, Potri.019G077100, Potri.011G162700, Potri.007G130600,
Potri.009G136700
